Pathway: Glutathione metabolism - Flaviflexus ciconiae
KEGG pathway flh00480
Organism: Flaviflexus ciconiae (Prokaryotes > Bacteria > Actinomycetota > Flaviflexus)
Projected from a reference pathway through KEGG orthologs, so not all of it need apply to this organism.
Class: Metabolism > Metabolism of other amino acids

Reactions
- L-Glutamate => gamma-L-Glutamyl-L-cysteine. ATP + L-Glutamate + L-Cysteine <=> ADP + Orthophosphate + gamma-L-Glutamyl-L-cysteine (R00894, EC 6.3.2.2). Catalysed by glutamate---cysteine ligase / carboxylate-amine ligase: EJ997_04210.
- Cys-Gly => Glycine + L-Cysteine. Cys-Gly + H2O <=> L-Cysteine + Glycine (R00899, EC 3.4.11.1, 3.4.11.2). Catalysed by leucyl aminopeptidase: EJ997_02260; aminopeptidase N: pepN (EJ997_06340), pepN (EJ997_03570).
- R-S-Cysteinylglycine => S-Substituted L-cysteine + Glycine. R-S-Cysteinylglycine + H2O <=> S-Substituted L-cysteine + Glycine (R04951, EC 3.4.11.1, 3.4.11.2). Catalysed by leucyl aminopeptidase: EJ997_02260; aminopeptidase N: pepN.
- NADP+ => NADPH. Isocitrate + NADP+ <=> 2-Oxoglutarate + CO2 + NADPH + H+ (R00267, EC 1.1.1.42). Catalysed by isocitrate dehydrogenase: EJ997_00030.
- NADP+ => NADPH. 6-Phospho-D-gluconate + NADP+ <=> D-Ribulose 5-phosphate + CO2 + NADPH + H+ (R01528, EC 1.1.1.44). Catalysed by 6-phosphogluconate dehydrogenase: gndA (EJ997_03640).
- NADP+ => NADPH. beta-D-Glucose 6-phosphate + NADP+ <=> D-Glucono-1,5-lactone 6-phosphate + NADPH + H+ (R02736, EC 1.1.1.363, 1.1.1.49). Catalysed by glucose-6-phosphate 1-dehydrogenase: EJ997_03490, EJ997_03830.
